Adenosylcobalamin biosynthesis in Pelosinus propionicus DSM 13327

Class: Cofactor biosynthesis. Proteins placed by automatic annotation (unreviewed entries).

Sub-pathway: cob(II)yrinate a,c-diamide from sirohydrochlorin (anaerobic route)
Step 6 of 10: cobalt-precorrin-5B (C(1))-methyltransferase (EC 2.1.1.195). Genes: cbiD (SAMN04490355_100336, A0A1I4H8K3)
  Co-precorrin-5B + S-adenosyl-L-methionine = Co-precorrin-6A + S-adenosyl-L-homocysteine [RHEA:26285]
Step 10 of 10: cobyrinate a,c-diamide synthase (glutamine-hydrolyzing) (EC 6.3.5.11). Genes: cbiA (SAMN04490355_100344, A0A1I4H8I1)
  cob(II)yrinate + 2 L-glutamine + 2 ATP + 2 H2O = cob(II)yrinate a,c diamide + 2 L-glutamate + 2 ADP + 2 phosphate + 2 H(+) [RHEA:26289]

Sub-pathway: adenosylcobalamin from cob(II)yrinate a,c-diamide
Step 2 of 7: corrinoid adenosyltransferase (EC 2.5.1.17). Genes: SAMN04490355_102337 (A0A1I4L9Q5), SAMN04490355_103751 (A0A1I4MUP2)
  2 cob(II)alamin + reduced [electron-transfer flavoprotein] + 2 ATP = 2 adenosylcob(III)alamin + 2 triphosphate + oxidized [electron-transfer flavoprotein] + 3 H(+) [RHEA:28671]
  2 cob(II)yrinate a,c diamide + reduced [electron-transfer flavoprotein] + 2 ATP = 2 adenosylcob(III)yrinate a,c-diamide + 2 triphosphate + oxidized [electron-transfer flavoprotein] + 3 H(+) [RHEA:11528]
Step 5 of 7: adenosylcobinamide-phosphate guanylyltransferase (EC 2.7.7.62); adenosylcobinamide kinase (EC 2.7.1.156). Genes: SAMN04490355_100345 (A0A1I4H8Q6)
  adenosylcob(III)inamide phosphate + GTP + H(+) = adenosylcob(III)inamide-GDP + diphosphate [RHEA:22712]
  adenosylcob(III)inamide + GTP = adenosylcob(III)inamide phosphate + GDP + H(+) [RHEA:15765]
  adenosylcob(III)inamide + ATP = adenosylcob(III)inamide phosphate + ADP + H(+) [RHEA:15769]
Step 7 of 7: adenosylcobinamide-GDP ribazoletransferase (EC 2.7.8.26). Genes: cobS (SAMN04490355_100348, A0A1I4H8N4)
  alpha-ribazole + adenosylcob(III)inamide-GDP = adenosylcob(III)alamin + GMP + H(+) [RHEA:16049]
  alpha-ribazole 5'-phosphate + adenosylcob(III)inamide-GDP = adenosylcob(III)alamin 5'-phosphate + GMP + H(+) [RHEA:23560]
Step 7 of 7: adenosylcobinamide-GDP ribazoletransferase (EC 2.7.8.26). Genes: cobS (SAMN04490355_1002156, A0A1I4H4L8)
  alpha-ribazole 5'-phosphate + adenosylcob(III)inamide-GDP = adenosylcob(III)alamin 5'-phosphate + GMP + H(+) [RHEA:23560]
  alpha-ribazole + adenosylcob(III)inamide-GDP = adenosylcob(III)alamin + GMP + H(+) [RHEA:16049]

Not placed at a step:
Member: threonine-phosphate decarboxylase (EC 4.1.1.81). Genes: SAMN04490355_100350 (A0A1I4H8S1)
  O-phospho-L-threonine + H(+) = (R)-1-aminopropan-2-yl phosphate + CO2 [RHEA:11492]
Other members. Genes: SAMN04490355_100337 (A0A1I4H892), SAMN04490355_100341 (A0A1I4H8F5), SAMN04490355_100338 (A0A1I4H8G1), SAMN04490355_100343 (A0A1I4H8I4), cobD (SAMN04490355_100347, A0A1I4H8M4), SAMN04490355_100339 (A0A1I4H9U0), cobQ (SAMN04490355_100346, A0A1I4HAK4), SAMN04490355_100342 (A0A1I4HAV9), SAMN04490355_104126 (A0A1I4N661)
